# RNA biosynthesis > RNA polymerase II-dependent transcription > transcription elongation > PAF1C transcription initiation and elongation complex > component VIP5/RTF1

Organism: Micromonas commoda
Source: MapMan bin assignment (PLAZA 5.0)

Genes assigned to this bin (1):
- MCO12G251

Identifier: 15.3.5.1.3
Parent bin: RNA biosynthesis > RNA polymerase II-dependent transcription > transcription elongation > PAF1C transcription initiation and elongation complex
